L-histidine biosynthesis in Psilocybe cyanescens

Class: Amino-acid biosynthesis. Proteins placed by automatic annotation (unreviewed entries).

Sub-pathway: L-histidine from 5-phospho-alpha-D-ribose 1-diphosphate
Step 1 of 9: ATP phosphoribosyltransferase (EC 2.4.2.17). Genes: CVT25_004382 (A0A409VRY4)
  1-(5-phospho-beta-D-ribosyl)-ATP + diphosphate = 5-phospho-alpha-D-ribose 1-diphosphate + ATP [RHEA:18473]
Step 3 of 9: phosphoribosyl-AMP cyclohydrolase (EC 3.5.4.19); phosphoribosyl-ATP diphosphatase (EC 3.6.1.31); histidinol dehydrogenase (EC 1.1.1.23). Genes: CVT25_009869 (A0A409XTI8)
  1-(5-phospho-beta-D-ribosyl)-5'-AMP + H2O = 1-(5-phospho-beta-D-ribosyl)-5-[(5-phospho-beta-D-ribosylamino)methylideneamino]imidazole-4-carboxamide [RHEA:20049]
  1-(5-phospho-beta-D-ribosyl)-ATP + H2O = 1-(5-phospho-beta-D-ribosyl)-5'-AMP + diphosphate + H(+) [RHEA:22828]
  L-histidinol + 2 NAD(+) + H2O = L-histidine + 2 NADH + 3 H(+) [RHEA:20641]
Step 4 of 9: 1-(5-phosphoribosyl)-5-[(5-phosphoribosylamino)methylideneamino]imidazole-4-carboxamide isomerase (EC 5.3.1.16). Genes: CVT25_011204 (A0A409WGZ0)
  1-(5-phospho-beta-D-ribosyl)-5-[(5-phospho-beta-D-ribosylamino)methylideneamino]imidazole-4-carboxamide = 5-[(5-phospho-1-deoxy-D-ribulos-1-ylimino)methylamino]-1-(5-phospho-beta-D-ribosyl)imidazole-4-carboxamide [RHEA:15469]
Step 5 of 9: imidazole glycerol-phosphate synthase (EC 4.3.2.10); glutaminase (EC 3.5.1.2). Genes: CVT25_000002 (A0A409X8F2)
  5-[(5-phospho-1-deoxy-D-ribulos-1-ylimino)methylamino]-1-(5-phospho-beta-D-ribosyl)imidazole-4-carboxamide + L-glutamine = D-erythro-1-(imidazol-4-yl)glycerol 3-phosphate + 5-amino-1-(5-phospho-beta-D-ribosyl)imidazole-4-carboxamide + L-glutamate + H(+) [RHEA:24793]
  L-glutamine + H2O = L-glutamate + NH4(+) [RHEA:15889]
Step 6 of 9: imidazoleglycerol-phosphate dehydratase (EC 4.2.1.19). Genes: CVT25_011818 (A0A409WJ40)
  D-erythro-1-(imidazol-4-yl)glycerol 3-phosphate = 3-(imidazol-4-yl)-2-oxopropyl phosphate + H2O [RHEA:11040]
Step 8 of 9: histidinol-phosphatase (EC 3.1.3.15). Genes: CVT25_006917 (A0A409X646)
  L-histidinol phosphate + H2O = L-histidinol + phosphate [RHEA:14465]
